Tetrahydrofolate interconversion in Tenacibaculum todarodis

Class: One-carbon metabolism. Proteins placed by automatic annotation (unreviewed entries).

Member: glycine hydroxymethyltransferase (EC 2.1.2.1). Genes: glyA (LPB136_04015, A0A1L3JHJ2)
  (6R)-5,10-methylene-5,6,7,8-tetrahydrofolate + glycine + H2O = (6S)-5,6,7,8-tetrahydrofolate + L-serine [RHEA:15481]
Member: methylenetetrahydrofolate reductase (NADH) (EC 1.5.1.54); methylenetetrahydrofolate reductase [NAD(P)H] (EC 1.5.1.20). Genes: LPB136_13165 (A0A1L3JM88)
  (6S)-5-methyl-5,6,7,8-tetrahydrofolate + NAD(+) = (6R)-5,10-methylene-5,6,7,8-tetrahydrofolate + NADH + H(+) [RHEA:19821]
Member: formate--tetrahydrofolate ligase (EC 6.3.4.3). Genes: fhs (LPB136_07155, A0A1L3JJ28)
  (6S)-5,6,7,8-tetrahydrofolate + formate + ATP = (6R)-10-formyltetrahydrofolate + ADP + phosphate [RHEA:20221]
Member: methenyltetrahydrofolate cyclohydrolase (EC 3.5.4.9); methylenetetrahydrofolate dehydrogenase (NADP(+)) (EC 1.5.1.5). Genes: folD (LPB136_02050, A0A1L3JGH4)
  (6R)-5,10-methenyltetrahydrofolate + H2O = (6R)-10-formyltetrahydrofolate + H(+) [RHEA:23700]
  (6R)-5,10-methylene-5,6,7,8-tetrahydrofolate + NADP(+) = (6R)-5,10-methenyltetrahydrofolate + NADPH [RHEA:22812]
